XMP biosynthesis via de novo pathway in Nicotiana sylvestris

Class: Purine metabolism. Proteins placed by automatic annotation (unreviewed entries).

Sub-pathway: XMP from IMP
Step 1 of 1: IMP dehydrogenase (EC 1.1.1.205). Genes: LOC104240449 (A0A1U7XRQ1)
  IMP + NAD(+) + H2O = XMP + NADH + H(+) [RHEA:11708]
